L-phenylalanine biosynthesis in Eubacterium ramulus ATCC 29099

Class: Amino-acid biosynthesis. Proteins placed by automatic annotation (unreviewed entries).

Sub-pathway: phenylpyruvate from prephenate
Step 1 of 1: chorismate mutase (EC 5.4.99.5). Genes: HMPREF0373_00833 (U2RH10)
  chorismate = prephenate [RHEA:13897]
Step 1 of 1: prephenate dehydratase (EC 4.2.1.51). Genes: HMPREF0373_00918 (U2RGQ4)
  prephenate + H(+) = 3-phenylpyruvate + CO2 + H2O [RHEA:21648]
